Isopentenyl diphosphate biosynthesis via DXP pathway in Mycobacterium sinensis

Class: Isoprenoid biosynthesis. Proteins placed by automatic annotation (unreviewed entries).

Sub-pathway: isopentenyl diphosphate from 1-deoxy-D-xylulose 5-phosphate
Step 1 of 6: 1-deoxy-D-xylulose-5-phosphate reductoisomerase (EC 1.1.1.267). Genes: dxr (JDM601_2590, F5YXF0)
  2-C-methyl-D-erythritol 4-phosphate + NADP(+) = 1-deoxy-D-xylulose 5-phosphate + NADPH + H(+) [RHEA:13717]
Step 2 of 6: 2-C-methyl-D-erythritol 4-phosphate cytidylyltransferase (EC 2.7.7.60). Genes: ispD (JDM601_3874, F5YS76)
  2-C-methyl-D-erythritol 4-phosphate + CTP + H(+) = 4-CDP-2-C-methyl-D-erythritol + diphosphate [RHEA:13429]
Step 3 of 6: 4-(cytidine 5'-diphospho)-2-C-methyl-D-erythritol kinase (EC 2.7.1.148). Genes: ispE (JDM601_0969, F5YTU6)
  4-CDP-2-C-methyl-D-erythritol + ATP = 4-CDP-2-C-methyl-D-erythritol 2-phosphate + ADP + H(+) [RHEA:18437]
Step 4 of 6: 2-C-methyl-D-erythritol 2,4-cyclodiphosphate synthase (EC 4.6.1.12). Genes: ispF (JDM601_3873, F5YS75)
  4-CDP-2-C-methyl-D-erythritol 2-phosphate = 2-C-methyl-D-erythritol 2,4-cyclic diphosphate + CMP [RHEA:23864]
Step 5 of 6: (E)-4-hydroxy-3-methylbut-2-enyl-diphosphate synthase (flavodoxin) (EC 1.17.7.3). Genes: ispG (JDM601_2588, F5YXE8)
  (2E)-4-hydroxy-3-methylbut-2-enyl diphosphate + oxidized [flavodoxin] + H2O + 2 H(+) = 2-C-methyl-D-erythritol 2,4-cyclic diphosphate + reduced [flavodoxin] [RHEA:43604]
Step 6 of 6: 4-hydroxy-3-methylbut-2-enyl diphosphate reductase (EC 1.17.7.4). Genes: ispH (JDM601_1060, F5YUJ7)
  dimethylallyl diphosphate + 2 oxidized [2Fe-2S]-[ferredoxin] + H2O = (2E)-4-hydroxy-3-methylbut-2-enyl diphosphate + 2 reduced [2Fe-2S]-[ferredoxin] + 2 H(+) [RHEA:24825]
  isopentenyl diphosphate + 2 oxidized [2Fe-2S]-[ferredoxin] + H2O = (2E)-4-hydroxy-3-methylbut-2-enyl diphosphate + 2 reduced [2Fe-2S]-[ferredoxin] + 2 H(+) [RHEA:24488]
